# Redox homeostasis > controlled reactive oxygen generation > xanthine dehydrogenase

Organism: Ceratophyllum demersum
Source: MapMan bin assignment (PLAZA 5.0)

Genes assigned to this bin (1):
- CDE05G3370

Identifier: 10.1.2
Parent bin: Redox homeostasis > controlled reactive oxygen generation
